A KEGG organism pathway
Organism: Herbaspirillum huttiense (Prokaryotes > Bacteria > Betaproteobacteria > Herbaspirillum)
Genes are placed on KEGG's reference pathway by orthology. The organism may not use every step.
Only part of this genome's gene assignments is listed here.

## Interactions and regulation (reference wiring, genes placed by orthology)
* Key: -> activation, -| inhibition, => induced expression, =| repressed expression, --- binding, -+- dissociation, ..> indirect effect, -/- lost interaction, ... state change.
* cheA group (cheA, E2K99_03455 [cheA], E2K99_11600 [cheA], E2K99_13130 [cheA], E2K99_15950 [cheA]) -> cheB group (cheB, E2K99_03475 [cheB], E2K99_10600 [cheB], E2K99_17575 [cheB]) (phosphorylation)
* cheB group -> E2K99_03105 [mcp] group (E2K99_03105 [mcp], E2K99_06120 [mcp], E2K99_06505 [mcp], E2K99_14940 [mcp], E2K99_16255 [mcp], E2K99_18045 [mcp], E2K99_23310 [mcp], E2K99_16185 [tsr]) (demethylation, inhibition)
* E2K99_03105 [mcp] group -> the complex of E2K99_15335 [cheW] + cheA group
* cheD -> E2K99_03105 [mcp] group
* E2K99_03470 [cheR] group (E2K99_03470 [cheR], E2K99_10590 [cheR], E2K99_11610 [cheR], E2K99_17580 [cheR]) -> E2K99_03105 [mcp] group (methylation, inhibition)
* the complex of fliN + fliM + fliG ..> the complex of motA + motB
* D-Ribose -> E2K99_03985 [rbsB]/E2K99_04910 [rbsB]/E2K99_04980 [rbsB]
* Serine -> E2K99_16185 [tsr]
* E2K99_16185 [tsr] -> the complex of E2K99_15335 [cheW] + cheA group

## Genes
* E2K99_03470: SAM-dependent methyltransferase [K00575; EC 2.1.1.80]
* E2K99_10590: chemotaxis protein CheR [K00575; EC 2.1.1.80]
* E2K99_11610: protein-glutamate O-methyltransferase CheR [K00575; EC 2.1.1.80]
* E2K99_17580: protein-glutamate O-methyltransferase CheR [K00575; EC 2.1.1.80]
* fliG (E2K99_10780): flagellar motor switch protein FliG [K02410]
* fliM (E2K99_10750): flagellar motor switch protein FliM [K02416]
* fliN (E2K99_10745): flagellar motor switch protein FliN [K02417]
* motA (E2K99_15360): chemotaxis protein MotA [K02556]
* motB (E2K99_15355): chemotaxis protein MotB [K02557]
* E2K99_03105: methyl-accepting chemotaxis protein [K03406]
* E2K99_06120: HAMP domain-containing protein [K03406]
* E2K99_06505: chemotaxis protein [K03406]
* E2K99_14940: HAMP domain-containing protein [K03406]
* E2K99_16255: methyl-accepting chemotaxis protein [K03406]
* E2K99_18045: methyl-accepting chemotaxis protein [K03406]
* E2K99_23310: methyl-accepting chemotaxis protein [K03406]
* E2K99_03455: chemotaxis protein CheA [K03407; EC 2.7.13.3]
* E2K99_11600: chemotaxis protein CheA [K03407; EC 2.7.13.3]
* E2K99_13130: HAMP domain-containing protein [K03407; EC 2.7.13.3]
* cheA (E2K99_15340): chemotaxis protein CheA [K03407; EC 2.7.13.3]
* E2K99_15950: chemotaxis protein CheA [K03407; EC 2.7.13.3]
* E2K99_15335: chemotaxis protein CheW [K03408]
* cheD (E2K99_10595): chemoreceptor glutamine deamidase CheD [K03411; EC 3.5.1.44]
* cheD (E2K99_21835): chemoreceptor glutamine deamidase CheD [K03411; EC 3.5.1.44]
* E2K99_03475: chemotaxis response regulator protein-glutamate methylesterase [K03412; EC 3.1.1.61, 3.5.1.44]
* E2K99_10600: chemotaxis response regulator protein-glutamate methylesterase [K03412; EC 3.1.1.61, 3.5.1.44]
* cheB (E2K99_11620): chemotaxis-specific protein-glutamate methyltransferase CheB [K03412; EC 3.1.1.61, 3.5.1.44]
* E2K99_17575: chemotaxis protein CheB [K03412; EC 3.1.1.61, 3.5.1.44]
* E2K99_16185: HAMP domain-containing protein [K05874]
* E2K99_03985: transcriptional regulator [K10439]
* E2K99_04910: BMP family ABC transporter substrate-binding protein [K10439]
* E2K99_04980: LacI family transcriptional regulator [K10439]

This pathway is Bacterial chemotaxis - Herbaspirillum huttiense.
KEGG pathway hhf02030
Class: Cellular Processes > Cell motility
